Glycerol degradation via glycerol kinase pathway in Caulifigura coniformis

Class: Polyol metabolism. Proteins placed by automatic annotation (unreviewed entries).

Sub-pathway: sn-glycerol 3-phosphate from glycerol
Step 1 of 1: glycerol kinase (EC 2.7.1.30). Genes: glpK_1 (Pan44_05730, A0A517S8V4)
  glycerol + ATP = sn-glycerol 3-phosphate + ADP + H(+) [RHEA:21644]
